Asparagine Biosynthesis (SMP0394802)

Organism: Helicobacter winghamensis ATCC BAA-430
Category: Metabolite Pathway / Metabolic
Propagated by homology from SMP0000833

Description
Asparagine is an amino acid used in protein synthesis, specifically the biosynthesis of glycoproteins. In E.coli, L-asparagine can be synthesized from L-aspartic acid by either utilizing asparagine synthetase B with L-glutamine or ammonia. Both reactions are driven by ATP however the reaction with ammonia utilizes both asparagine synthetase B and aspartate-ammonia ligase.

Compounds and other labels in the diagram
Ammonium; L-Asparagine; L-Aspartic acid; L-Glutamic acid; L-Glutamine; Oxalacetic acid; Oxoglutaric acid